1-deoxy-D-xylulose 5-phosphate biosynthesis in Aeribacillus pallidus

Class: Metabolic intermediate biosynthesis. Proteins placed by automatic annotation (unreviewed entries).

Sub-pathway: 1-deoxy-D-xylulose 5-phosphate from D-glyceraldehyde 3-phosphate and pyruvate
Step 1 of 1: 1-deoxy-D-xylulose-5-phosphate synthase (EC 2.2.1.7). Genes: dxs (AZI98_09975, A0A165XSM2)
  D-glyceraldehyde 3-phosphate + pyruvate + H(+) = 1-deoxy-D-xylulose 5-phosphate + CO2 [RHEA:12605]
